epidermolytic palmoplantar keratoderma 1
Mus musculus, Rat Genome Database disease ontology annotations

An epidermolytic palmoplantar keratoderma that has material basis in heterozygous mutation in the KRT9 gene on chromosome 17q12.2.

Identifier: DOID:0070552
Synonyms: epidermolytic palmoplantar keratoderma, Vorner type; Epidermolytic Palmoplantar Keratoderma, with Knuckle Pads; EPPK1; KRT9-RELATED DISORDER; palmoplantar keratoderma, Vorner type
Parent terms: is a autosomal dominant disease; is a epidermolytic palmoplantar keratoderma
Evidence codes: ISO sequence orthology

Genes annotated directly (2):
- Krt1 (keratin 1): ISO from ClinVar PMID:25741868
- Krt9 (keratin 9): ISO from OMIM; ISO from ClinVar PMID:19548225
